# Protein modification > phosphorylation > CK protein kinase superfamily > protein kinase (MLK)

Organism: Tarenaya hassleriana
Source: MapMan bin assignment (PLAZA 5.0)

Genes assigned to this bin (5):
- THA.LOC104822628
- THA.LOC104815654
- THA.LOC104827271
- THA.LOC104810349
- THA.LOC104803748

Identifier: 18.4.4.2
Parent bin: Protein modification > phosphorylation > CK protein kinase superfamily
